A KEGG organism pathway
Organism: Acutalibacter muris (Prokaryotes > Bacteria > Clostridia > Acutalibacter)
Genes are placed on KEGG's reference pathway by orthology. The organism may not use every step.

Interactions and regulation (reference wiring, genes placed by orthology):
* Key: -> activation, -| inhibition, => induced expression, =| repressed expression, --- binding, -+- dissociation, ..> indirect effect, -/- lost interaction, ... state change.
* ADH66_13540 [cheA] -> ADH66_13350 [cheY]; ADH66_13525 [cheB]; ADH66_13290 [cheV] (phosphorylation)
* ADH66_13525 [cheB] -> ADH66_04990 [mcp] group (ADH66_04990 [mcp], ADH66_13185 [mcp], ADH66_13450 [mcp], ADH66_00920 [mcp]) (demethylation, inhibition)
* ADH66_04990 [mcp] group -> the complex of ADH66_13535 [cheW] + ADH66_13540 [cheA]
* ADH66_13350 [cheY] ..> the complex of ADH66_13355 [fliN] + ADH66_13360 [fliM] + ADH66_13415 [fliG]
* ADH66_13350 [cheY] -+- ADH66_13300 [cheC]
* ADH66_13300 [cheC] --- ADH66_13295 [cheD]
* ADH66_13295 [cheD] -> ADH66_04990 [mcp] group
* the complex of ADH66_13355 [fliN] + ADH66_13360 [fliM] + ADH66_13415 [fliG] ..> the complex of ADH66_13370 [motA] + ADH66_13365 [motB]
* ADH66_13530 [cheR] -> ADH66_04990 [mcp] group (methylation, inhibition)
* ADH66_13355 [fliN] -| ADH66_13350 [cheY] (dephosphorylation)
* D-Ribose -> ADH66_13095 [rbsB]

Genes:
* ADH66_04990: hypothetical protein [K03406]
* ADH66_13185: methyl-accepting chemotaxis protein [K03406]
* ADH66_13450: methyl-accepting chemotaxis protein [K03406]
* ADH66_00920: methyl-accepting chemotaxis protein [K03406]
* ADH66_13095: LacI family transcriptional regulator [K10439]
* ADH66_13540: chemotaxis protein CheA [K03407; EC 2.7.13.3]
* ADH66_13535: hypothetical protein [K03408]
* ADH66_13350: response regulator [K03413]
* ADH66_13300: chemotaxis protein CheC [K03410]
* ADH66_13525: chemotaxis response regulator protein-glutamate methylesterase [K03412; EC 3.1.1.61, 3.5.1.44]
* ADH66_13290: chemotaxis protein CheV [K03415]
* ADH66_13295: chemotaxis protein CheD [K03411; EC 3.5.1.44]
* ADH66_13530: chemotaxis protein CheR [K00575; EC 2.1.1.80]
* ADH66_13415: flagellar motor switch protein FliG [K02410]
* ADH66_13360: flagellar motor switch protein FliM [K02416]
* ADH66_13355: flagellar motor switch phosphatase FliY [K02417]
* ADH66_13370: motility protein A [K02556]
* ADH66_13365: hypothetical protein [K02557]

The pathway described above: Bacterial chemotaxis - Acutalibacter muris
KEGG pathway amur02030
Class: Cellular Processes > Cell motility
